L-phenylalanine biosynthesis in Smittium angustum

Class: Amino-acid biosynthesis. Proteins placed by automatic annotation (unreviewed entries).

Sub-pathway: phenylpyruvate from prephenate
Step 1 of 1: chorismate mutase (EC 5.4.99.5). Genes: BB558_002516 (A0A2U1J8P2)
  chorismate = prephenate [RHEA:13897]
